A KEGG organism pathway
Organism: Delphinus delphis (saddleback dolphin) (Eukaryotes > Animals > Mammals > Artiodactyla)
Genes are placed on KEGG's reference pathway by orthology. The organism may not use every step.

[Interactions and regulation (reference wiring, genes placed by orthology)]
D-Fructose activates PIK3R3 group (PIK3R3, PIK3R2, PIK3R1, PIK3CA, PIK3CB, PIK3CD).
PIK3R3 group activates Phosphatidylinositol-3,4,5-trisphosphate.
Phosphatidylinositol-3,4,5-trisphosphate activates AKT3/AKT2/AKT1.
AKT3/AKT2/AKT1 indirectly activates 132436927 [SLC2A5].
The complex of TAS1R2 + TAS1R3 activates GNAT3.
GNAT3 activates PLCB2 group (PLCB2, PLCB3, PLCB1, PLCB4).
PLCB2 group activates Diacylglycerol.
Diacylglycerol activates PRKCB.
PRKCB indirectly activates SLC2A2.

[Genes]
HK3 (132421926): (RefSeq) hexokinase-3 [K00844; EC 2.7.1.1]
HK2 (132435298): (RefSeq) hexokinase-2 [K00844; EC 2.7.1.1]
HK1 (132439971): (RefSeq) hexokinase-1 [K00844; EC 2.7.1.1]
HKDC1 (132439972): (RefSeq) hexokinase HKDC1 [K00844; EC 2.7.1.1]
PIK3CA (132424916): (RefSeq) phosphatidylinositol 4,5-bisphosphate 3-kinase catalytic subunit alpha isoform [K00922; EC 2.7.1.153]
PIK3CB (132425021): (RefSeq) phosphatidylinositol 4,5-bisphosphate 3-kinase catalytic subunit beta isoform [K00922; EC 2.7.1.153]
PIK3CD (132426919): (RefSeq) phosphatidylinositol 4,5-bisphosphate 3-kinase catalytic subunit delta isoform [K00922; EC 2.7.1.153]
G6PC1 (132414675): (RefSeq) glucose-6-phosphatase catalytic subunit 1 [K01084; EC 3.1.3.9]
G6PC3 (132415230): (RefSeq) glucose-6-phosphatase 3 isoform X1 [K01084; EC 3.1.3.9]
132421630: pancreatic alpha-amylase [K01176; EC 3.2.1.1]
SI (132424954): (RefSeq) sucrase-isomaltase, intestinal isoform X1 [K01203; EC 3.2.1.48, 3.2.1.10]
LCT (132428665): (RefSeq) lactase/phlorizin hydrolase [K01229; EC 3.2.1.108, 3.2.1.62]
FXYD2 (132428955): sodium/potassium-transporting ATPase subunit gamma (FXYD domain-containing ion transport regulator 2) [K01538]
ATP1A3 (132417068): (RefSeq) sodium/potassium-transporting ATPase subunit alpha-3 isoform X1 [K01539; EC 7.2.2.13]
ATP1A1 (132435705): (RefSeq) sodium/potassium-transporting ATPase subunit alpha-1 [K01539; EC 7.2.2.13]
132438364: sodium/potassium-transporting ATPase subunit alpha-2 isoform X1 [K01539; EC 7.2.2.13]
132438374: LOW QUALITY PROTEIN: sodium/potassium-transporting ATPase subunit alpha-4-like [K01539; EC 7.2.2.13]
ATP1B2 (132415077): sodium/potassium-transporting ATPase subunit beta [K01540]
ATP1B4 (132418559): sodium/potassium-transporting ATPase subunit beta [K01540]
ATP1B3 (132425033): sodium/potassium-transporting ATPase subunit beta [K01540]
ATP1B1 (132439375): sodium/potassium-transporting ATPase subunit beta [K01540]
PIK3R3 (132420358): phosphoinositide-3-kinase regulatory subunit alpha/beta/delta [K02649]
PIK3R2 (132422912): phosphoinositide-3-kinase regulatory subunit alpha/beta/delta [K02649]
PIK3R1 (132423528): phosphoinositide-3-kinase regulatory subunit alpha/beta/delta [K02649]
AKT3 (132414392): (RefSeq) RAC-gamma serine/threonine-protein kinase isoform X1 [K04456; EC 2.7.11.1]
AKT2 (132416502): (RefSeq) RAC-beta serine/threonine-protein kinase [K04456; EC 2.7.11.1]
AKT1 (132419946): (RefSeq) RAC-alpha serine/threonine-protein kinase isoform X1 [K04456; EC 2.7.11.1]
TAS1R2 (132433990): taste receptor type 1 member 2 [K04625]
TAS1R3 (132426070): taste receptor type 1 member 3 [K04626]
CACNA1D (132432384): voltage-dependent calcium channel L type alpha-1D [K04851]
PLCB2 (132420504): (RefSeq) 1-phosphatidylinositol 4,5-bisphosphate phosphodiesterase beta-2 isoform X2 [K05858; EC 3.1.4.11]
PLCB3 (132430028): (RefSeq) 1-phosphatidylinositol 4,5-bisphosphate phosphodiesterase beta-3 isoform X1 [K05858; EC 3.1.4.11]
PLCB1 (132437790): (RefSeq) 1-phosphatidylinositol 4,5-bisphosphate phosphodiesterase beta-1 isoform X1 [K05858; EC 3.1.4.11]
PLCB4 (132437791): (RefSeq) 1-phosphatidylinositol 4,5-bisphosphate phosphodiesterase beta-4 [K05858; EC 3.1.4.11]
SLC2A2 (132424932): MFS transporter, SP family, solute carrier family 2 (facilitated glucose transporter), member 2 [K07593]
132436927: MFS transporter, SP family, solute carrier family 2 (facilitated glucose/fructose transporter), member 5 [K08143]
SLC37A4 (132429478): MFS transporter, OPA family, solute carrier family 37 (glycerol-6-phosphate transporter), member 4 [K08171]
MGAM (132431254): (RefSeq) maltase-glucoamylase [K12047; EC 3.2.1.20, 3.2.1.3]
132436422: solute carrier family 5 (sodium/glucose cotransporter), member 1 [K14158]
SLC5A1 (132436536): solute carrier family 5 (sodium/glucose cotransporter), member 1 [K14158]
PRKCB (132438084): (RefSeq) protein kinase C beta type isoform X1 [K19662; EC 2.7.11.13]
GNAT3 (132431387): guanine nucleotide-binding protein G(t) subunit alpha 3 [K19729]

The pathway described above: Carbohydrate digestion and absorption - Delphinus delphis (saddleback dolphin)
KEGG pathway ddp04973
Class: Organismal Systems > Digestive system
